# Propanoate metabolism - Cruoricaptor ignavus
KEGG pathway civ00640
Organism: Cruoricaptor ignavus (Prokaryotes > Bacteria > Bacteroidota > Cruoricaptor)
Derived from the reference map by orthology, which does not show that the pathway is active here.
Only part of this genome's gene assignments is listed here.
Class: Metabolism > Carbohydrate metabolism

[Reactions]
- (Z)-But-2-ene-1,2,3-tricarboxylate <=> (2S,3R)-3-Hydroxybutane-1,2,3-tricarboxylate. (2S,3R)-3-Hydroxybutane-1,2,3-tricarboxylate <=> (Z)-But-2-ene-1,2,3-tricarboxylate + H2O (R04425, EC 4.2.1.99). Catalysed by aconitate hydratase A / 2-methylisocitrate dehydratase: IMZ16_05750.
- (2S,3R)-3-Hydroxybutane-1,2,3-tricarboxylate <=> Succinate. (2S,3R)-3-Hydroxybutane-1,2,3-tricarboxylate <=> Pyruvate + Succinate (R00409, EC 4.1.3.30). Catalysed by isocitrate/methylisocitrate lyase: aceA (IMZ16_08805).
- Thiamin diphosphate + 2-Oxobutanoate => 2-(alpha-Hydroxypropyl)thiamine diphosphate. 2-Oxobutanoate + Thiamin diphosphate <=> 2-(alpha-Hydroxypropyl)thiamine diphosphate + CO2 (R10996, EC 1.2.4.4). Catalysed by 2-oxoisovalerate dehydrogenase E1 component: IMZ16_02505.
- 2-(alpha-Hydroxypropyl)thiamine diphosphate + Enzyme N6-(lipoyl)lysine <=> Enzyme N6-(S-propyldihydrolipoyl)lysine + Thiamin diphosphate (R10997, EC 1.2.4.4). Catalysed by 2-oxoisovalerate dehydrogenase E1 component: IMZ16_02505.
- Enzyme N6-(dihydrolipoyl)lysine => Enzyme N6-(lipoyl)lysine. Enzyme N6-(dihydrolipoyl)lysine + NAD+ <=> Enzyme N6-(lipoyl)lysine + NADH + H+ (R07618, EC 1.8.1.4). Catalysed by dihydrolipoyl dehydrogenase: lpdA (IMZ16_01315), lpdA (IMZ16_02495).
- Acetyl-CoA => Malonyl-CoA. ATP + Acetyl-CoA + HCO3- <=> ADP + Orthophosphate + Malonyl-CoA (R00742, EC 6.4.1.2). Catalysed by acetyl-CoA carboxylase, biotin carboxylase subunit: accC (IMZ16_08125); acetyl-CoA carboxylase carboxyl transferase subunit alpha: IMZ16_08080; acetyl-CoA carboxylase carboxyl transferase subunit beta: IMZ16_06150; acetyl-CoA carboxylase biotin carboxyl carrier protein: accB (IMZ16_08130).
- Succinate <=> Succinyl-CoA. ATP + Succinate + CoA <=> ADP + Orthophosphate + Succinyl-CoA (R00405, EC 6.2.1.5). Catalysed by succinyl-CoA synthetase alpha subunit: sucD (IMZ16_08530); succinyl-CoA synthetase beta subunit: sucC (IMZ16_03215).
